KDO(2)-lipid A biosynthesis in Phyllobacterium phragmitis

Class: Glycolipid biosynthesis. Proteins placed by automatic annotation (unreviewed entries).

Other members. Genes: C5748_02245 (A0A2S9IX23), acpP (C5748_01850, A0A2S9IZE6)
